Pathway: Glycosaminoglycan degradation - Cinclus cinclus (white-throated dipper)
KEGG pathway ccic00531
Organism: Cinclus cinclus (white-throated dipper) (Eukaryotes > Animals > Birds > Passeriformes)
The steps and any description are KEGG's general ones. This genome's genes are matched to them by orthology.
Only part of this genome's gene assignments is listed here.
Class: Metabolism > Glycan biosynthesis and metabolism

## Heparan sulfate degradation (module M00078, complete in this genome)
1. Heparan sulfate <=> (GlcA)2 (GlcN)1 (GlcNAc)1 (LIdoA)1 (S)4. Heparan sulfate + H2O <=> Heparan sulfate + G13034 (R07811, EC 3.2.1.166, 3.2.1.-). Catalysed by heparanase: HPSE (134044076); heparanase 2: HPSE2 (134046477).
2. (GlcA)2 (GlcN)1 (GlcNAc)1 (LIdoA)1 (S)4 => (GlcA)2 (GlcN)1 (GlcNAc)1 (LIdoA)1 (S)3. G13034 + H2O <=> G13035 + Sulfate (R07812, EC 3.1.6.13). Catalysed by iduronate 2-sulfatase: IDS (134050155).
3. (GlcA)2 (GlcN)1 (GlcNAc)1 (LIdoA)1 (S)3 => (GlcA)2 (GlcN)1 (GlcNAc)1 (S)3. G13035 + H2O <=> G13036 + L-Iduronic acid (R07813, EC 3.2.1.76). Catalysed by L-iduronidase: IDUA (134056185).
4. (GlcA)2 (GlcN)1 (GlcNAc)1 (S)3 => (GlcA)2 (GlcN)1 (GlcNAc)1 (S)2. G13036 + H2O <=> G13037 + Sulfate (R07814, EC 3.10.1.1). Catalysed by N-sulfoglucosamine sulfohydrolase: SGSH (134052124).
5. (GlcA)2 (GlcN)1 (GlcNAc)1 (S)2 => (GlcA)2 (GlcNAc)2 (S)2. Acetyl-CoA + G13037 <=> CoA + G13038 (R07815, EC 2.3.1.78). Catalysed by heparan-alpha-glucosaminide N-acetyltransferase: HGSNAT (134044517).
6. (GlcA)2 (GlcNAc)2 (S)2 => (GlcA)2 (GlcNAc)1 (S)2. G13038 + H2O <=> G13039 + N-Acetyl-D-glucosamine (R07816, EC 3.2.1.50). Catalysed by alpha-N-acetylglucosaminidase: NAGLU (134053275).
7. (GlcA)2 (GlcNAc)1 (S)2 => (GlcA)2 (GlcNAc)1 (S)1. Reaction R07817.
8. (GlcA)2 (GlcNAc)1 (S)1 => (GlcA)1 (GlcNAc)1 (S)1. G13040 + H2O <=> G09660 + D-Glucuronate (R07818, EC 3.2.1.31). Catalysed by beta-glucuronidase: GUSB (134052450).
9. (GlcA)1 (GlcNAc)1 (S)1 => (GlcA)1 (GlcNAc)1. G09660 + H2O <=> G02632 + Sulfate (R07819, EC 3.1.6.14). Catalysed by N-acetylglucosamine-6-sulfatase: GNS (134043542).

## Keratan sulfate degradation (module M00079, complete in this genome)
1. Keratan sulfate => (Gal)2 (GlcNAc)2 (S)3. Reaction R07805.
2. (Gal)2 (GlcNAc)2 (S)3 => (Gal)2 (GlcNAc)2 (S)2. G01945 + H2O <=> G01977 + Sulfate (R07806, EC 3.1.6.4). Catalysed by N-acetylgalactosamine-6-sulfatase: GALNS (134048459).
3. (Gal)2 (GlcNAc)2 (S)2 => (Gal)1 (GlcNAc)2 (S)2. G01977 + H2O <=> G13073 + D-Galactose (R07807, EC 3.2.1.23). Catalysed by beta-galactosidase: GLB1 (134046405).
4. (Gal)1 (GlcNAc)2 (S)2 => (Gal)1 (GlcNAc)2 (S)1. G13073 + H2O <=> G13074 + Sulfate (R07808, EC 3.1.6.14). Catalysed by N-acetylglucosamine-6-sulfatase: GNS.
5. (Gal)1 (GlcNAc)2 (S)1 => (Gal)1 (GlcNAc)1 (S)1. G13074 + H2O <=> G01391 + N-Acetyl-D-glucosamine (R07809, EC 3.2.1.52). Catalysed by hexosaminidase: HEXA (134049043), HEXB (134056253).
* Alternative to steps 4-5: (Gal)1 (GlcNAc)2 (S)2 => (Gal)1 (GlcNAc)1 (S)1. G13073 + H2O <=> G01391 + N-Acetyl-D-glucosamine 6-sulfate (R07810, EC 3.2.1.52). Catalysed by hexosaminidase: HEXA, HEXB.

## Dermatan sulfate degradation (module M00076, complete in this genome)
1. Dermatan sulfate => (GalNAc)2 (GlcA)1 (LIdoA)1 (S)3. Reaction R07820.
2. (GalNAc)2 (GlcA)1 (LIdoA)1 (S)3 => (GalNAc)2 (GlcA)1 (LIdoA)1 (S)2. G13041 + H2O <=> G13042 + Sulfate (R07821, EC 3.1.6.13). Catalysed by iduronate 2-sulfatase: IDS.
3. (GalNAc)2 (GlcA)1 (LIdoA)1 (S)2 => (GalNAc)2 (GlcA)1 (S)2. G13042 + H2O <=> G12336 + L-Iduronic acid (R07822, EC 3.2.1.76). Catalysed by L-iduronidase: IDUA.
4. (GalNAc)2 (GlcA)1 (S)2 => (GalNAc)2 (GlcA)1 (S)1. G12336 + H2O <=> G13043 + Sulfate (R07823, EC 3.1.6.12). Catalysed by arylsulfatase B: ARSB (134056991).
5. (GalNAc)2 (GlcA)1 (S)1 => DWA-2. G13043 + H2O <=> DWA-2 + N-Acetylgalactosamine (R07824, EC 3.2.1.35). Catalysed by hyaluronoglucosaminidase: 134043039, 134043040, 134048729, 134048776, HYAL1 (134048801).

## Further reactions
* (GalNAc)2 (GlcA)1 (S)2 => DWA-2. G12336 + H2O <=> DWA-2 + N-Acetylgalactosamine 4-sulfate (R07825, EC 3.2.1.35). Catalysed by hyaluronoglucosaminidase: 134043039, 134043040, 134048729, 134048776, HYAL1.
* Hyaluronic acid => (GlcA)2 (GlcNAc)2. Hyaluronic acid + H2O <=> Hyaluronic acid + G00526 (R10905, EC 3.2.1.35). Catalysed by hyaluronoglucosaminidase: 134043039, 134043040, 134048729, 134048776, HYAL1.
* (GlcA)2 (GlcNAc)2 => (GlcA)1 (GlcNAc)2. G00526 + H2O <=> G00711 + D-Glucuronate (R10830, EC 3.2.1.31). Catalysed by beta-glucuronidase: GUSB.

## Modules complete in this genome
* Dermatan sulfate degradation (M00076)
* Chondroitin sulfate degradation (M00077)
* Heparan sulfate degradation (M00078)
* Keratan sulfate degradation (M00079)
